A KEGG organism pathway
Organism: Buchananella felis (Prokaryotes > Bacteria > Actinomycetota > Buchananella)
Derived from the reference map by orthology, which does not show that the pathway is active here.
Only part of this genome's gene assignments is listed here.

## Reaction sequence 1 (genes listed for only part of it)
(1) Carbamoyl phosphate + L-Ornithine => L-Citrulline. Carbamoyl phosphate + L-Ornithine <=> Orthophosphate + L-Citrulline (R01398, EC 2.1.3.3). Catalysed by ornithine carbamoyltransferase: argF (ABYF36_05605).
(2) L-Citrulline + L-Aspartate => N-(L-Arginino)succinate. Reaction R01954.
(3) N-(L-Arginino)succinate => L-Arginine + Fumarate. N-(L-Arginino)succinate <=> Fumarate + L-Arginine (R01086, EC 4.3.2.1). Catalysed by argininosuccinate lyase: argH (ABYF36_00385).

## Further reactions
- N-Acetyl-L-glutamate => N-Acetyl-L-glutamate 5-phosphate. ATP + N-Acetyl-L-glutamate <=> ADP + N-Acetyl-L-glutamate 5-phosphate (R02649, EC 2.7.2.8). Catalysed by acetylglutamate kinase: argB (ABYF36_00405).
- N-Acetyl-L-glutamate 5-phosphate => N-Acetyl-L-glutamate 5-semialdehyde. N-Acetyl-L-glutamate 5-semialdehyde + Orthophosphate + NADP+ <=> N-Acetyl-L-glutamate 5-phosphate + NADPH + H+ (R03443, EC 1.2.1.38). Catalysed by N-acetyl-gamma-glutamyl-phosphate reductase: argC (ABYF36_00415).
- L-Glutamine => Carbamoyl phosphate. 2 ATP + L-Glutamine + HCO3- + H2O <=> 2 ADP + Orthophosphate + L-Glutamate + Carbamoyl phosphate (R00575, EC 6.3.5.5). Catalysed by carbamoyl-phosphate synthase large subunit: carB (ABYF36_08625).
- L-Glutamate <=> Ammonia. L-Glutamate + NADP+ + H2O <=> 2-Oxoglutarate + Ammonia + NADPH + H+ (R00248, EC 1.4.1.4). Catalysed by glutamate dehydrogenase (NADP+): gdhA (ABYF36_03695).
- L-Glutamine => Ammonia. L-Glutamine + H2O <=> L-Glutamate + Ammonia (R00256, EC 3.5.1.2, 6.3.5.5). Catalysed by carbamoyl-phosphate synthase large subunit: carB; phosphoribosylformylglycinamidine synthase subunit PurQ / glutaminase: purQ (ABYF36_03705).

This pathway is Arginine biosynthesis - Buchananella felis.
KEGG pathway bfy00220
Class: Metabolism > Amino acid metabolism

## Modules complete in this genome
- Ornithine biosynthesis, glutamate => ornithine (M00028)
